# Protein homeostasis > ubiquitin-proteasome system > membrane-associated protein degradation > ER-associated protein degradation (ERAD) > substrate extraction > substrate-to-CDC48 bridging factor (PUX1)

Organism: Panicum hallii
Source: MapMan bin assignment (PLAZA 5.0)

Genes assigned to this bin (1):
- Pahal.7G195900

Identifier: 19.2.4.2.2.1
Parent bin: Protein homeostasis > ubiquitin-proteasome system > membrane-associated protein degradation > ER-associated protein degradation (ERAD) > substrate extraction
